S-adenosyl-L-methionine biosynthesis

Organism: Capsella grandiflora
Source: CgrandifloraCyc enzyme list, placed on PMN pathways by enzyme name (computationally predicted pathway/genome database)

Reactions in order:
1. ATP + L-methionine + H2O => S-adenosyl-L-methionine + phosphate + diphosphate (EC 2.5.1.6; S-ADENMETSYN-RXN)
   enzyme: methionine adenosyltransferase, encoded by Cagra.16630s0007, Cagra.1968s0012, Cagra.0558s0002, Cagra.4396s0044, Cagra.0334s0023

Genes (5): Cagra.16630s0007, Cagra.1968s0012, Cagra.0558s0002, Cagra.4396s0044, Cagra.0334s0023

Identifier: SAM-PWY
Synonyms: S-adenosylmethionine biosynthesis
Pathway class: S-adenosyl-L-methionine Biosynthesis
Part of: L-methionine salvage cycle I (bacteria and plants); L-methionine salvage cycle II (plants)
Linked pathways: L-methionine -> L-methionine biosynthesis I
Evidence in the reference record: experimental

Summary (from the reference record of this pathway):
The biosynthesis of S-adenosylmethionine (SAM), an important methyl donor, is from methionine. The condensation of methionine and ATP results in a positively charged and thus active sulfonium ion in SAM, and consequently the bounded methyl group can be easily transferred to methyl acceptors.
